# Peroxisome - Rhodococcus aetherivorans
KEGG pathway rav04146
Organism: Rhodococcus aetherivorans (Prokaryotes > Bacteria > Actinomycetota > Rhodococcus)
The steps and any description are KEGG's general ones. This genome's genes are matched to them by orthology.
Class: Cellular Processes > Transport and catabolism

Genes
AAT18_00445: carnitine dehydratase [K01796; EC 5.1.99.4]
AAT18_02140: carnitine dehydratase [K01796; EC 5.1.99.4]
AAT18_08935: carnitine dehydratase [K01796; EC 5.1.99.4]
AAT18_20345: carnitine dehydratase [K01796; EC 5.1.99.4]
AAT18_19235: acyl-CoA oxidase [K00232; EC 1.3.3.6]
AAT18_00580: AMP-dependent synthetase [K01897; EC 6.2.1.3]
AAT18_04440: acyl-CoA synthetase [K01897; EC 6.2.1.3]
AAT18_04475: acyl-CoA synthetase [K01897; EC 6.2.1.3]
AAT18_05380: acyl-CoA synthetase [K01897; EC 6.2.1.3]
AAT18_08655: CoA synthetase [K01897; EC 6.2.1.3]
AAT18_08695: long-chain fatty acid--CoA ligase [K01897; EC 6.2.1.3]
AAT18_09800: long-chain fatty acid--CoA ligase [K01897; EC 6.2.1.3]
AAT18_11600: long-chain fatty acid--CoA ligase [K01897; EC 6.2.1.3]
AAT18_15790: AMP-dependent synthetase [K01897; EC 6.2.1.3]
AAT18_16745: acyl--CoA ligase [K01897; EC 6.2.1.3]
AAT18_21510: AMP-dependent synthetase [K01897; EC 6.2.1.3]
AAT18_23860: acyl-CoA synthetase [K01897; EC 6.2.1.3]
AAT18_25200: long-chain fatty acid--CoA ligase [K01897; EC 6.2.1.3]
AAT18_25675: acyl-CoA synthetase [K01897; EC 6.2.1.3]
AAT18_16915: NADH pyrophosphatase [K03426; EC 3.6.1.22]
AAT18_07925: FAD-linked oxidase [K00803; EC 2.5.1.26]
AAT18_11895: flavoprotein [K00803; EC 2.5.1.26]
AAT18_17705: isocitrate dehydrogenase [K00031; EC 1.1.1.42]
AAT18_08870: hydroxymethylglutaryl-CoA lyase [K01640; EC 4.1.3.4]
AAT18_03020: catalase [K03781; EC 1.11.1.6]
AAT18_20385: catalase [K03781; EC 1.11.1.6]
AAT18_26355: catalase [K03781; EC 1.11.1.6]
AAT18_01945: superoxide dismutase [K04565; EC 1.15.1.1]
AAT18_20050: superoxide dismutase [K04565; EC 1.15.1.1]
AAT18_00840: superoxide dismutase [K04564; EC 1.15.1.1]
